Thymidylate biosynthesis in Simkaniaceae bacterium

Genome GCA_018399055.1 (Chlamydiota); 5 of 7 orthologous groups present.

- NrdD, Anaerobic ribonucleoside-triphosphate reductase (COG1328; EC 1.1.98.6): KFB95_07725 (QVL55192.1, 1076 aa)
- Dcd, dCTP deaminase (COG0717; EC 3.5.4.13): KFB95_07055 (QVL55069.1, 188 aa)
- Dut, dUTP pyrophosphatase (dUTPase) (COG0756; EC 3.6.1.23): KFB95_02655 (QVL56123.1, 147 aa)
- ThyX, Thymidylate synthase, FAD-dependent (COG1351; EC 2.1.1.148): KFB95_01640 (QVL55934.1, 544 aa)
- Tmk, Thymidylate kinase (COG0125; EC 2.7.4.9): KFB95_06840 (QVL55026.1, 212 aa)
Not found in this genome: Dut2 (COG4508), ThyA (COG0207)
